Organism: Phreatobacter aquaticus. Proteins placed by automatic annotation (unreviewed entries).

Sub-pathway: xanthine from guanine
Step 1 of 1: guanine deaminase (EC 3.5.4.3). Genes: guaD (E8L99_10325, A0A4D7QK94)
  guanine + H2O + H(+) = xanthine + NH4(+) [RHEA:14665]

Pathway: guanine degradation (purine metabolism) in Phreatobacter aquaticus.
